Pathway: Nucleocytoplasmic transport - Galendromus occidentalis (western predatory mite)
KEGG pathway goe03013
Organism: Galendromus occidentalis (western predatory mite) (Eukaryotes > Animals > other Arthropods > Chelicerates)
Projected from a reference pathway through KEGG orthologs, so not all of it need apply to this organism.
Class: Genetic Information Processing > Translation

[Genes]
  100901422: aladin [K14320]
  100906945: nucleoporin-like protein 2 [K14321]
  100898029: DEAD-box helicase Dbp80 [K18655; EC 5.6.2.7]
  100904483: ATP-dependent RNA helicase DDX25 [K18655; EC 5.6.2.7]
  100908607: DEAD-box helicase Dbp80 [K18655; EC 5.6.2.7]
  Rae1 (100898024): mRNA export factor [K14298]
  Nup98-96 (100907608): nuclear pore complex protein Nup98-Nup96 [K14297]
  100898370: nuclear pore complex protein Nup88 [K14318]
  RanGAP (100904297): ran GTPase-activating protein 1 [K14319]
  lwr (100903115): SUMO-conjugating enzyme UBC9 [K10577]
  100900362: small ubiquitin-related modifier [K12160]
  Nup160 (100899923): nuclear pore complex protein Nup160 [K14303]
  Nup75 (100900732): nuclear pore complex protein Nup85 [K14304]
  100900069: protein SEC13 homolog [K14004]
  100900739: protein SEC13 homolog [K14004]
  Nup107 (100899400): nuclear pore complex protein Nup107 [K14301]
  Nup133 (100908760): nuclear pore complex protein Nup133 [K14300]
  Nup44A (100906088): nucleoporin SEH1-A [K14299]
  100898043: LOW QUALITY PROTEIN: nucleoporin Nup43 [K14305]
  100905498: nuclear pore glycoprotein p62 [K14306]
  100908075: nuclear pore complex protein Nup54-like [K14308]
  100908215: probable nucleoporin Nup54 [K14308]
  Nup205 (100905378): nuclear pore complex protein Nup205 [K14310]
  Nup154 (108864367): nuclear pore complex protein Nup155 [K14312]
  100902356: nuclear pore complex protein Nup93 [K14309]
  Kr-h2 (100897703): transmembrane protein 33 [K20724]
  Nup50 (100907866): nuclear pore complex protein Nup50 [K14295]
  108864870: nuclear pore complex protein Nup153-like [K14296]
  100897814: importin subunit alpha-5 [K15043]
  100908832: importin subunit alpha-1 [K15043]
  100900856: importin subunit alpha-4-like [K23583]
  Kap-alpha1 (100899288): importin subunit alpha-7 [K15042]
  100903611: importin subunit alpha-3 [K15042]
  100903750: importin subunit alpha-3-like [K15042]
  Fs(2)Ket (100900550): importin subunit beta-1 [K14293]
  Tnpo (100897704): transportin-1 [K18752]
  100905716: LOW QUALITY PROTEIN: transportin-3 [K15436]
  Karybeta3 (100898238): importin-5 [K20222]
  msk (100898136): importin-7 [K20223]
  Ipo9 (100906419): importin-9 [K20224]
  Impbeta11 (100901496): importin-11 [K25201]
  cdm (100903239): importin-13 [K25202]
  Snup (100897698): snurportin-1 [K13151]
  emb (100907549): exportin-1 [K14290]
  Cse1 (100907973): exportin-2 [K18423]
  100898575: exportin-T [K14288]
  100907471: exportin-4 [K25203]
  Ranbp21 (108865043): exportin-5 [K14289]
  ebo (100898150): LOW QUALITY PROTEIN: exportin-6-B [K25204]
  Ranbp16 (100901905): exportin-7 [K18460]
  Ran (100899254): GTP-binding nuclear protein Ran [K07936]
  100897821: LOW QUALITY PROTEIN: eukaryotic peptide chain release factor GTP-binding subunit ERF3A [K03231]
  100906167: elongation factor 1-alpha isoform X1 [K03231]
  Phax (100907409): phosphorylated adapter RNA export protein [K14291]
  Cbp80 (100908919): nuclear cap-binding protein subunit 1 [K12882]
  Cbp20 (100906368): nuclear cap-binding protein subunit 2 [K12883]
  Nmd3 (100902563): 60S ribosomal export protein NMD3 [K07562]
  tsu (100906730): RNA-binding protein 8A [K12876]
  mago (100897377): protein mago nashi [K12877]
  100901420: eukaryotic initiation factor 4A-III [K13025; EC 5.6.2.7]
  Bin1 (100903933): histone deacetylase complex subunit SAP18 [K14324]
  RnpS1 (100909281): RNA-binding protein with serine-rich domain 1-A [K14325]
  Ref1 (100902704): aly/REF export factor 2 [K12881]
  Upf1 (100908092): regulator of nonsense transcripts 1 [K14326; EC 5.6.2.5, 5.6.2.3]
  Upf2 (100905710): LOW QUALITY PROTEIN: regulator of nonsense transcripts 2 [K14327]
  100907531: nuclear RNA export factor 1 [K14284]
  Nxt1 (100905924): NTF2-related export protein 2 [K14285]
  Hel25E (100905739): spliceosome RNA helicase DDX39B [K12812; EC 5.6.2.7]
  Pym (100897201): partner of Y14 and mago [K14294]
  Hpr1 (100906246): THO complex subunit 1 [K12878]
  tho2 (100898292): THO complex subunit 2 [K12879]
  thoc5 (100900338): THO complex subunit 5 homolog [K13174]
  thoc6 (100898477): THO complex subunit 6 homolog [K13175]
  thoc7 (100903489): THO complex subunit 7 homolog [K13176]
  tex (100897947): THO complex subunit 3 [K12880]
